Organism: Musa acuminata
Source: MapMan bin assignment (PLAZA 5.0)

Genes assigned to this bin (1):
- Ma09_g28260

MapMan bin: RNA processing > organelle machinery > RNA modification > C-to-U RNA editing > PPR-type RNA editing factor activities > RNA editing factor (MEF19)
Identifier: 16.11.3.3.4.14
Parent bin: RNA processing > organelle machinery > RNA modification > C-to-U RNA editing > PPR-type RNA editing factor activities
